Organism: Homo sapiens

Predicted complexes listed under this subunit:
- UBFD1, [this subunit] [hu.MAP2]

Subunit: PSMG1